Organism: Hydrocarboniclastica marina soil36-7, genome GCF_004851605.1 (Gammaproteobacteria); 2 of 5 orthologous groups of one pathway present.

- GcvH, Glycine cleavage system protein H (lipoate-binding) (COG0509): soil367_RS03250 (WP_136546841.1, 128 aa)
- Lpd, Dihydrolipoyl dehydrogenase (COG1249; EC 1.8.1.4): soil367_RS06320 (WP_136547988.1, 464 aa), soil367_RS08145 (WP_136548628.1, 480 aa), soil367_RS09025 (WP_136548792.1, 454 aa), soil367_RS11280 (WP_136549207.1, 472 aa), soil367_RS11285 (WP_136549208.1, 448 aa), soil367_RS15535 (WP_136549958.1, 480 aa), soil367_RS17115 (WP_136550241.1, 731 aa)
Not found in this genome: GcvP1 (COG0403), GcvP2 (COG1003), GcvT (COG0404)

Pathway or system: Glycine cleavage.
